Urea degradation in Solidesulfovibrio fructosivorans JJ]

Class: Nitrogen metabolism. Proteins placed by automatic annotation (unreviewed entries).

Sub-pathway: CO(2) and NH(3) from urea (urease route)
Step 1 of 1: urease (EC 3.5.1.5). Genes: ureC (DesfrDRAFT_0885, E1JTD6), ureB (DesfrDRAFT_0886, E1JTD7), ureA (DesfrDRAFT_0887, E1JTD8)
  urea + 2 H2O + H(+) = hydrogencarbonate + 2 NH4(+) [RHEA:20557]
